Gut microbiome atlas model msp_1472c: Citrate cycle (TCA cycle)
Organism: unclassified Paraeggerthella (metagenomic species pangenome msp_1472c)
6 reactions.
The model file names no subsystems; reactions are grouped by the subsystem or pathway that their identifiers have in BiGG, VMH, KEGG or MetaCyc, so a group may be only a fragment of its pathway.

- ATP + Pyruvate + H2CO3 <-> ADP + Phosphate + Oxaloacetate + H+ in the cytosol. Pyruvate:carbon-dioxide ligase (ADP-forming) (EC 6.4.1.1), no gene assigned.
- H2O + Acetyl-CoA + Oxaloacetate -> CoA + H+ + Citrate in the cytosol. Citrate oxaloacetate-lyase ((pro-3S)-CH2COO- -> acetyl-CoA) (EC 2.3.3.1, 2.3.3.3, 4.1.3.7), no gene assigned.
- Citrate <-> H2O + cis-Aconitate in the cytosol. citrate hydro-lyase (EC 4.2.1.3, 4.2.1.4), no gene assigned.
- Isocitrate <-> H2O + cis-Aconitate in the cytosol. isocitrate hydro-lyase (EC 4.2.1.3), no gene assigned.
- NAD + Isocitrate -> NADH + CO2 + 2-Oxoglutarate in the cytosol. Isocitrate:NAD+ oxidoreductase (decarboxylating) (EC 1.1.1.41, 1.1.1.286), no gene assigned.
- Succinate + Q <-> Fumarate + QH2 in the cytosol. Succinate:ubiquinone oxidoreductase (EC 1.3.5.1), no gene assigned.